# Mismatch repair - Ruegeria pomeroyi
KEGG pathway sil03430
Organism: Ruegeria pomeroyi (Prokaryotes > Bacteria > Alphaproteobacteria > Ruegeria)
The steps and any description are KEGG's general ones. This genome's genes are matched to them by orthology.
Class: Genetic Information Processing > Replication and repair

[Genes]
mutS (SPO0011): DNA mismatch repair protein MutS [K03555]
mutL (SPO3362): DNA mismatch repair protein MutL [K03572]
SPO1174: DNA helicase II, putative [K03657; EC 5.6.2.4]
xseA (SPO1344): exodeoxyribonuclease VII, large subunit [K03601; EC 3.1.11.6]
xseB (SPO0249): exodeoxyribonuclease VII, small subunit [K03602; EC 3.1.11.6]
recJ (SPO1732): single-stranded-DNA-specific exonuclease RecJ [K07462; EC 3.1.-.-]
ssb (SPO1637): single-strand binding protein [K03111]
dnaE (SPO0656): DNA polymerase III, alpha subunit [K02337; EC 2.7.7.7]
dnaN (SPO0150): DNA polymerase III, beta subunit [K02338; EC 2.7.7.7]
dnaX (SPO3550): DNA polymerase III, gamma and tau subunits [K02343; EC 2.7.7.7]
SPO3434: hypothetical protein [K02340; EC 2.7.7.7]
SPO2741: DNA polymerase III, delta prime subunit, putative [K02341; EC 2.7.7.7]
SPO1807: exonuclease, DNA polymerase III, epsilon subunit family [K02342; EC 2.7.7.7]
dnaQ (SPO3889): DNA polymerase III, epsilon subunit [K02342; EC 2.7.7.7]
SPO2452: DNA polymerase III, chi subunit, putative [K02339; EC 2.7.7.7]
ligA (SPO1680): DNA ligase, NAD-dependent [K01972; EC 6.5.1.2]
SPO1412: DNA modification methyltransferase domain protein [K06223; EC 2.1.1.72]
